Cell cycle organisation > DNA replication > preinitiation > origin recognition complex > component ORC2
Vanilla planifolia, MapMan bin assignment (PLAZA 5.0)

Identifier: 13.2.1.1.2
Parent bin: Cell cycle organisation > DNA replication > preinitiation > origin recognition complex

Genes assigned to this bin (1):
- HPP92_027219
